Organism: Fluviibacter phosphoraccumulans. Proteins placed by automatic annotation (unreviewed entries).

Member: lipid IVA 3-deoxy-D-manno-octulosonic acid transferase (EC 2.4.99.12). Genes: kdtA (ICHIAU1_06400, A0A679I7I5)
  lipid IVA (E. coli) + CMP-3-deoxy-beta-D-manno-octulosonate = alpha-Kdo-(2->6)-lipid IVA (E. coli) + CMP + H(+) [RHEA:28066]

Pathway: LPS core biosynthesis (bacterial outer membrane biogenesis) in Fluviibacter phosphoraccumulans.
